Vesicle trafficking > post-Golgi trafficking > vesicle tethering > RAB5-RAB7-dependent pathway
Fragaria vesca, MapMan bin assignment (PLAZA 5.0)

Identifier: 22.3.4.5
Parent bin: Vesicle trafficking > post-Golgi trafficking > vesicle tethering
Child terms with annotated genes: Vesicle trafficking > post-Golgi trafficking > vesicle tethering > RAB5-RAB7-dependent pathway > small GTPase (RAB5) (4); Vesicle trafficking > post-Golgi trafficking > vesicle tethering > RAB5-RAB7-dependent pathway > RAB5 nucleotide exchange factor (VPS9) (3); Vesicle trafficking > post-Golgi trafficking > vesicle tethering > RAB5-RAB7-dependent pathway > RAB5 canonical effector (EREX) (2); Vesicle trafficking > post-Golgi trafficking > vesicle tethering > RAB5-RAB7-dependent pathway > RAB5 plant-specific effector (PUF2) (1); Vesicle trafficking > post-Golgi trafficking > vesicle tethering > RAB5-RAB7-dependent pathway > MON1-CCZ1 RAB7 nucleotide exchange factor complex (2)

Vesicle trafficking > post-Golgi trafficking > vesicle tethering > RAB5-RAB7-dependent pathway > small GTPase (RAB5) (4):
- FvH4_3g11910
- FvH4_7g18850
- FvH4_6g31240
- FvH4_1g04940

Vesicle trafficking > post-Golgi trafficking > vesicle tethering > RAB5-RAB7-dependent pathway > RAB5 nucleotide exchange factor (VPS9) (3):
FvH4_2g00230, FvH4_3g37600, FvH4_5g38820

Vesicle trafficking > post-Golgi trafficking > vesicle tethering > RAB5-RAB7-dependent pathway > RAB5 canonical effector (EREX) (2):
FvH4_2g28930, FvH4_6g29460

Vesicle trafficking > post-Golgi trafficking > vesicle tethering > RAB5-RAB7-dependent pathway > RAB5 plant-specific effector (PUF2) (1):
FvH4_4g25380

Vesicle trafficking > post-Golgi trafficking > vesicle tethering > RAB5-RAB7-dependent pathway > MON1-CCZ1 RAB7 nucleotide exchange factor complex (2):
- FvH4_3g32210
- FvH4_4g33280
